Organism: Grimontia indica. Proteins placed by automatic annotation (unreviewed entries).

Sub-pathway: IMP from 5-formamido-1-(5-phospho-D-ribosyl)imidazole-4-carboxamide
Step 1 of 1: IMP cyclohydrolase (EC 3.5.4.10); phosphoribosylaminoimidazolecarboxamide formyltransferase (EC 2.1.2.3). Genes: purH (D515_03890, R1GMY3)
  IMP + H2O = 5-formamido-1-(5-phospho-D-ribosyl)imidazole-4-carboxamide [RHEA:18445]
  (6R)-10-formyltetrahydrofolate + 5-amino-1-(5-phospho-beta-D-ribosyl)imidazole-4-carboxamide = 5-formamido-1-(5-phospho-D-ribosyl)imidazole-4-carboxamide + (6S)-5,6,7,8-tetrahydrofolate [RHEA:22192]

Sub-pathway: N(1)-(5-phospho-D-ribosyl)glycinamide from 5-phospho-alpha-D-ribose 1-diphosphate
Step 1 of 2: amidophosphoribosyltransferase (EC 2.4.2.14). Genes: purF (D515_00697, R1IRL4)
  5-phospho-beta-D-ribosylamine + L-glutamate + diphosphate = 5-phospho-alpha-D-ribose 1-diphosphate + L-glutamine + H2O [RHEA:14905]
Step 2 of 2: phosphoribosylamine--glycine ligase (EC 6.3.4.13). Genes: purD (D515_03891, R1IQ15)
  5-phospho-beta-D-ribosylamine + glycine + ATP = N(1)-(5-phospho-beta-D-ribosyl)glycinamide + ADP + phosphate + H(+) [RHEA:17453]

Sub-pathway: N(2)-formyl-N(1)-(5-phospho-D-ribosyl)glycinamide from N(1)-(5-phospho-D-ribosyl)glycinamide (10-formyl THF route)
Step 1 of 1: phosphoribosylglycinamide formyltransferase 1 (EC 2.1.2.2). Genes: purN (D515_00844, R1IHQ3)
  N(1)-(5-phospho-beta-D-ribosyl)glycinamide + (6R)-10-formyltetrahydrofolate = N(2)-formyl-N(1)-(5-phospho-beta-D-ribosyl)glycinamide + (6S)-5,6,7,8-tetrahydrofolate + H(+) [RHEA:15053]

Sub-pathway: N(2)-formyl-N(1)-(5-phospho-D-ribosyl)glycinamide from N(1)-(5-phospho-D-ribosyl)glycinamide (formate route)
Step 1 of 1: phosphoribosylglycinamide formyltransferase 2 (EC 6.3.1.21). Genes: purT (D515_02931, R1ISN8)
  N(1)-(5-phospho-beta-D-ribosyl)glycinamide + formate + ATP = N(2)-formyl-N(1)-(5-phospho-beta-D-ribosyl)glycinamide + ADP + phosphate + H(+) [RHEA:24829]

Sub-pathway: 5-amino-1-(5-phospho-D-ribosyl)imidazole from N(2)-formyl-N(1)-(5-phospho-D-ribosyl)glycinamide
Step 1 of 2: phosphoribosylformylglycinamidine synthase (EC 6.3.5.3). Genes: purL (D515_00196, R1GXJ5)
  N(2)-formyl-N(1)-(5-phospho-beta-D-ribosyl)glycinamide + L-glutamine + ATP + H2O = 2-formamido-N(1)-(5-O-phospho-beta-D-ribosyl)acetamidine + L-glutamate + ADP + phosphate + H(+) [RHEA:17129]
Step 2 of 2: phosphoribosylformylglycinamidine cyclo-ligase (EC 6.3.3.1). Genes: purM (D515_00843, R1IY48)
  2-formamido-N(1)-(5-O-phospho-beta-D-ribosyl)acetamidine + ATP = 5-amino-1-(5-phospho-beta-D-ribosyl)imidazole + ADP + phosphate + H(+) [RHEA:23032]

Sub-pathway: 5-amino-1-(5-phospho-D-ribosyl)imidazole-4-carboxylate from 5-amino-1-(5-phospho-D-ribosyl)imidazole (N5-CAIR route)
Step 1 of 2: 5-(carboxyamino)imidazole ribonucleotide synthase (EC 6.3.4.18). Genes: purK (D515_03153, R1GQ12)
  5-amino-1-(5-phospho-beta-D-ribosyl)imidazole + hydrogencarbonate + ATP = 5-carboxyamino-1-(5-phospho-D-ribosyl)imidazole + ADP + phosphate + 2 H(+) [RHEA:19317]
Step 2 of 2: 5-(carboxyamino)imidazole ribonucleotide mutase (EC 5.4.99.18). Genes: purE (D515_03154, R1IS66)
  5-carboxyamino-1-(5-phospho-D-ribosyl)imidazole + H(+) = 5-amino-1-(5-phospho-D-ribosyl)imidazole-4-carboxylate [RHEA:13193]

Sub-pathway: 5-amino-1-(5-phospho-D-ribosyl)imidazole-4-carboxamide from 5-amino-1-(5-phospho-D-ribosyl)imidazole-4-carboxylate
Step 1 of 2: phosphoribosylaminoimidazolesuccinocarboxamide synthase (EC 6.3.2.6). Genes: purC (D515_00829, R1IHP3)
  5-amino-1-(5-phospho-D-ribosyl)imidazole-4-carboxylate + L-aspartate + ATP = (2S)-2-[5-amino-1-(5-phospho-beta-D-ribosyl)imidazole-4-carboxamido]succinate + ADP + phosphate + 2 H(+) [RHEA:22628]
Step 2 of 2: adenylosuccinate lyase (EC 4.3.2.2). Genes: D515_01864 (R1IEK9)
  N(6)-(1,2-dicarboxyethyl)-AMP = fumarate + AMP [RHEA:16853]
  (2S)-2-[5-amino-1-(5-phospho-beta-D-ribosyl)imidazole-4-carboxamido]succinate = 5-amino-1-(5-phospho-beta-D-ribosyl)imidazole-4-carboxamide + fumarate [RHEA:23920]

Sub-pathway: formate from 10-formyl-5,6,7,8-tetrahydrofolate
Step 1 of 1: formyltetrahydrofolate deformylase (EC 3.5.1.10). Genes: purU (D515_02106, R1GSK0)
  (6R)-10-formyltetrahydrofolate + H2O = (6S)-5,6,7,8-tetrahydrofolate + formate + H(+) [RHEA:19833]

Pathway: IMP biosynthesis via de novo pathway (purine metabolism) in Grimontia indica.
